Glutathione biosynthesis in Aliidongia dinghuensis

Class: Sulfur metabolism. Proteins placed by automatic annotation (unreviewed entries).

Sub-pathway: glutathione from L-cysteine and L-glutamate
Step 2 of 2: glutathione synthase (EC 6.3.2.3). Genes: gshB (GCM10011611_43990, A0A8J2YXQ4)
  gamma-L-glutamyl-L-cysteine + glycine + ATP = glutathione + ADP + phosphate + H(+) [RHEA:13557]
